Gluconeogenesis in Spirosoma montaniterrae

Class: Carbohydrate biosynthesis. Proteins placed by automatic annotation (unreviewed entries).

Member: triose-phosphate isomerase (EC 5.3.1.1). Genes: tpiA (AWR27_20875, A0A1P9X1P0)
  D-glyceraldehyde 3-phosphate = dihydroxyacetone phosphate [RHEA:18585]
Member: phosphoenolpyruvate carboxykinase (ATP) (EC 4.1.1.49). Genes: pckA (AWR27_04790, A0A1P9WTP2)
  oxaloacetate + ATP = phosphoenolpyruvate + ADP + CO2 [RHEA:18617]
Member: pyruvate carboxylase (EC 6.4.1.1). Genes: AWR27_16395 (A0A1P9WZF0)
  hydrogencarbonate + pyruvate + ATP = oxaloacetate + ADP + phosphate + H(+) [RHEA:20844]
